Organism: Acidilobus saccharovorans 345-15. Proteins placed by automatic annotation (unreviewed entries).

Other members. Genes: ASAC_1365 (D9PYY3)

Pathway: L-isoleucine biosynthesis (amino-acid biosynthesis) in Acidilobus saccharovorans 345-15.
